Organism: Cicer arietinum
Source: PlantRegMap
Method: promoter motif matches that lie in conserved elements or pass the FunTFBS conservation filter

Targets with a functional binding site (FunTFBS) (287):
LOC101488224, LOC101488380, LOC101488412, LOC101488425, LOC101488606, LOC101488925, LOC101488978, LOC101489130, LOC101489432, LOC101489440, LOC101489621, LOC101489639, LOC101489911, LOC101490211, LOC101490459, LOC101490566, LOC101490775, LOC101490852, LOC101490927, LOC101491038, LOC101491053, LOC101491054, LOC101491069, LOC101491327, LOC101491412,
LOC101491522, LOC101491623, LOC101491631, LOC101491680, LOC101492109, LOC101492210, LOC101492239, LOC101492260, LOC101492323, LOC101492434, LOC101492466, LOC101492469, LOC101492492, LOC101492547, LOC101492795, LOC101492847, LOC101492925, LOC101492990, LOC101493158, LOC101493343, LOC101493657, LOC101493901, LOC101493944, LOC101493974, LOC101494063,
LOC101494117, LOC101494139, LOC101494178, LOC101494187, LOC101494361, LOC101494508, LOC101494510, LOC101494845, LOC101494862, LOC101494894, LOC101494950, LOC101494951, LOC101494984, LOC101495079, LOC101495109, LOC101495218, LOC101495367, LOC101495699, LOC101495721, LOC101495756, LOC101495944, LOC101496054, LOC101496169, LOC101496229, LOC101496371,
LOC101496397, LOC101496728, LOC101496766, LOC101496809, LOC101496820, LOC101496852, LOC101496882, LOC101496896, LOC101496957, LOC101497000, LOC101497006, LOC101497031, LOC101497204, LOC101497205, LOC101497333, LOC101497335, LOC101497429, LOC101497481, LOC101497539, LOC101497548, LOC101497556, LOC101497585, LOC101497795, LOC101497903, LOC101498038,
LOC101498121, LOC101498234, LOC101498269, LOC101498290, LOC101498336, LOC101498506, LOC101498526, LOC101498628, LOC101498647, LOC101499014, LOC101499022, LOC101499058, LOC101499109, LOC101499239, LOC101499309, LOC101499391, LOC101499404, LOC101499461, LOC101499532, LOC101499879, LOC101499971, LOC101500033, LOC101500106, LOC101500151, LOC101500230,
LOC101500278, LOC101500385, LOC101500398, LOC101500438, LOC101500562, LOC101500628, LOC101500655, LOC101500747, LOC101500775, LOC101500829, LOC101500889, LOC101500984, LOC101501016, LOC101501071, LOC101501239, LOC101501928, LOC101502163, LOC101502269, LOC101502495, LOC101502644, LOC101502681, LOC101502709, LOC101502801, LOC101502893, LOC101502927,
LOC101502949, LOC101503009, LOC101503074, LOC101503148, LOC101503248, LOC101503252, LOC101503361, LOC101503486, LOC101503609, LOC101503621, LOC101503815, LOC101503988, LOC101504165, LOC101504252, LOC101504262, LOC101504383, LOC101504462, LOC101504517, LOC101504586, LOC101504677, LOC101504761, LOC101504815, LOC101504850, LOC101504993, LOC101505233,
LOC101505258, LOC101505448, LOC101505557, LOC101505559, LOC101505581, LOC101505592, LOC101505689, LOC101505774, LOC101505845, LOC101505924, LOC101506021, LOC101506320, LOC101506599, LOC101506984, LOC101507012, LOC101507128, LOC101507131, LOC101507146, LOC101507166, LOC101507392, LOC101507517, LOC101507638, LOC101507657, LOC101507694, LOC101508030,
LOC101508166, LOC101508194, LOC101508311, LOC101508469, LOC101508648, LOC101508745, LOC101508890, LOC101508918, LOC101508919, LOC101508950, LOC101509029, LOC101509196, LOC101509246, LOC101509365, LOC101509434, LOC101509617, LOC101509675, LOC101509805, LOC101510058, LOC101510062, LOC101510093, LOC101510206, LOC101510314, LOC101510350, LOC101510511,
LOC101510907, LOC101510954, LOC101510961, LOC101511171, LOC101511218, LOC101511219, LOC101511272, LOC101511580, LOC101511587, LOC101511631, LOC101511714, LOC101511822, LOC101511882, LOC101511978, LOC101512039, LOC101512114, LOC101512146, LOC101512182, LOC101512379, LOC101512454, LOC101512626, LOC101512652, LOC101512669, LOC101512701, LOC101512743,
LOC101512841, LOC101512864, LOC101512946, LOC101512948, LOC101512969, LOC101512988, LOC101513186, LOC101513321, LOC101513544, LOC101514085, LOC101514105, LOC101514259, LOC101514419, LOC101514498, LOC101514526, LOC101514538, LOC101514551, LOC101514600, LOC101514841, LOC101515004, LOC101515040, LOC101515042, LOC101515171, LOC101515295, LOC101515296,
LOC101515337, LOC101515407, LOC105851333, LOC105851536, LOC105851573, LOC105851577, LOC105851615, LOC105852353, LOC105852425, TRNAA-AGC, TRNAK-UUU, TRNAR-UCG

Targets with a motif in a conserved element (802):
LOC101495970, LOC105852455, LOC101507410, LOC101510111, LOC101512293, LOC101500822, LOC101493214, LOC101512809, LOC101508350, LOC101513831, LOC101515730, LOC101498552, LOC101493286, LOC101503380, LOC105852955, LOC101514814, LOC101494768, LOC101490074, LOC101498206, LOC101496441, LOC101501795, LOC101491318, LOC101493128, LOC101513307, LOC101498387,
LOC101491822, LOC101507073, LOC101503539, LOC101489159, LOC101492070, LOC101503031, LOC101498807, LOC101508620, LOC101501583, LOC101507029, LOC101490377, LOC105852930, LOC101500629, LOC101507417, LOC101491970, LOC101495322, LOC101508090, LOC101500570, LOC101504978, LOC101507545, LOC101499843, LOC101495790, LOC101497413, LOC105852010, LOC101496087,
LOC101493283, LOC101488226, LOC101511833, LOC101495932, LOC101488397, LOC101515147, LOC101491402, PRP1, LOC101514736, LOC105851866, LOC101493315, LOC101506560, LOC101503439, LOC101492499, LOC101513827, LOC101495955, LOC101507671, LOC105851907, LOC101511838, LOC101497500, LOC101508490, LOC101505839, LOC101510085, LOC101499197, LOC101508062,
LOC101508886, LOC101501398, LOC101512913, LOC101489543, LOC101493750, LOC101506642, LOC101514291, LOC101491320, LOC101494372, LOC101500284, LOC101507192, LOC101502781, LOC101501536, LOC101496256, LOC101508866, LOC101510263, TRNAP-CGG, LOC101499782, LOC101493188, LOC101502816, LOC101514104, LOC101507161, LOC101492166, LOC101489219, LOC101515290,
LOC101491262, LOC101513412, LOC101508882, LOC101502335, LOC101492626, LOC101494603, LOC101494483, LOC101502640, LOC101504716, LOC101497137, LOC101507844, LOC101501850, LOC101502333, LOC101489860, LOC101512780, LOC101508708, LOC101489310, LOC101511665, LOC101497855, LOC101498406, LOC101491818, LOC101495200, LOC101492182, LOC101503477, LOC101499127,
LOC101507868, LOC101489972, LOC101514782, LOC101500355, LOC101501435, LOC101490850, UGT73P5, LOC101497346, LOC101493989, LOC101509460, LOC101505697, LOC101507795, LOC101500404, LOC101503677, LOC101496548, LOC101493768, LOC101493032, LOC101497471, LOC101511065, LOC101490905, LOC101506528, LOC101489256, LOC101502397, LOC101512689, LOC101511064,
LOC101507659, LOC101500603, LOC101495448, LOC101512126, LOC101490183, LOC101511598, LOC101495404, LOC101514824, LOC101494848, LOC101489548, LOC101495745, LOC101510489, LOC101513941, LOC101501514, LOC101512772, LOC101503460, LOC101495964, LOC101491979, LOC101489173, LOC101490948, LOC101491802, LOC101500743, LOC101509066, LOC101488468, LOC101490145,
LOC101508489, LOC101490614, LOC101507450, LOC101511644, LOC101506658, TRNAP-UGG, LOC101493068, LOC101490562, LOC101491471, LOC101504778, LOC101513575, LOC101498018, LOC101497289, LOC101497016, LOC101508335, LOC101512458, LOC101506615, LOC101512263, LOC101493036, LOC101495328, LOC101506944, LOC101490103, LOC101489202, LOC101513524, LOC101503180,
LOC101505612, LOC101502916, LOC101497030, LOC101504910, LOC101513121, LOC101508742, LOC101499100, LOC101490679, LOC101495364, LOC101497194, LOC101504788, LOC101494540, LOC101492556, LOC101510743, LOC101494825, LOC101491691, LOC101488992, LOC101510433, LOC101506103, LOC101503217, LOC101493836, LOC101509711, LOC101490349, LOC101488771, LOC101514777,
LOC105852318, LOC101513554, LOC105853009, LOC101512902, trnP-UGG, LOC101508027, LOC101503257, LOC101509897, LOC101491556, LOC101505873, LOC101497380, LOC101503595, LOC101503465, LOC101488213, LOC101509536, LOC101489598, LOC101495117, LOC101488861, LOC105851890, LOC101488266, LOC101502667, LOC101495459, LOC101495719, LOC101502833, LOC101500491,
LOC101499459, LOC101506537, LOC101491305, LOC101497686, LOC101497175, LOC101489738, LOC101513884, LOC101500014, LOC101500579, LOC101502337, LOC101505048, LOC101492401, LOC101489699, LOC101503040, LOC101489668, LOC101502477, LOC101512115, LOC101489893, LOC101514354, LOC101493740, LOC101488410, LOC101499827, LOC101511371, LOC101515729, LOC101500047,
LOC101502799, LOC101494516, LOC101507215, LOC101500220, LOC101497329, LOC101499809, LOC101504455, LOC101495160, LOC101497340, LOC101498267, LOC101506902, LOC101511045, LOC101508510, LOC101501100, LOC101504422, LOC101510885, LOC101497229, LOC101490704, LOC101509547, LOC101494913, LOC101504749, LOC101496763, LOC101495484, LOC101492934, LOC105852202,
LOC101508749, LOC101512062, LOC101514407, LOC101510630, LOC101513800, LOC101500401, LOC101496036, LOC101514298, LOC101495205, LOC101494151, LOC101503730, LOC101495381, LOC101512925, LOC101511292, LOC101510814, LOC101498615, LOC101512933, LOC101501114, LOC101506805, LOC101507357, LOC101500670, LOC105851371, LOC101510244, LOC101493373, LOC101489011,
LOC101489265, LOC101499419, LOC101510285, trnW-CCA, LOC101502450, LOC101508550, LOC101503116, LOC101489199, LOC101491808, LOC101506411, LOC101505055, LOC101512755, LOC101488929, LOC101492874, LOC101497449, LOC101508735, LOC101509218, LOC101515469, LOC101489516, LOC101508071, LOC101502573, LOC101511203, LOC101511757, LOC101503412, LOC101494724,
LOC101497601, LOC101501577, LOC101512452, LOC101489308, LOC101498619, LOC101505427, LOC101510018, LOC101488792, LOC101506511, LOC101490141, LOC101497757, LOC101497559, TRNAC-GCA, LOC101500599, LOC101514848, LOC101509082, LOC101504738, LOC101503601, LOC101504609, LOC105852466, LOC101503003, LOC101489904, LOC101504996, LOC101506247, LOC101494725,
LOC101512331, LOC101507474, LOC101491413, LOC101510039, LOC101514920, LOC101494589, LOC101505569, LOC101501313, LOC101502305, LOC101502651, LOC101495587, LOC101512882, LOC101509095, LOC101505703, LOC101515448, LOC101503647, LOC101490049, LOC101513013, LOC101488802, LOC101513716, LOC101509628, LOC101510153, LOC101500728, LOC101503159, LOC101488548,
LOC101502134, LOC101507209, LOC101501148, LOC101512189, LOC101502371, LOC101493129, LOC101496166, TRNAR-UCU, LOC101512978, LOC105851074, LOC101490636, LOC101504760, LOC101493581, LOC101507296, LOC101494328, LOC101514664, LOC101514340, LOC101511386, LOC101492885, LOC101515789, LOC101508271, LOC101502457, LOC101507190, LOC101507037, LOC101498829,
LOC101505548, LOC101510787, LOC101494359, LOC101511046, LOC101498600, LOC101490969, LOC101503528, LOC101490855, LOC101507433, LOC101493183, LOC101495854, LOC101504635, LOC101503687, trnA-UGC, LOC101502999, LOC101497852, LOC101511896, LOC101488979, LOC101492918, LOC101503520, LOC101490004, LOC101489278, LOC101504723, LOC101502683, LOC101508628,
LOC101515753, LOC101491341, LOC101512874, LOC101514778, LOC101508422, LOC101492703, LOC101507635, LOC101492311, LOC101500962, LOC101495276, LOC101510279, LOC101511954, LOC101498768, LOC101495370, LOC101505646, TRNAG-GCC, LOC101502507, LOC101507938, LOC101492730, LOC105852146, LOC101506591, LOC101500468, LOC101498288, LOC101493888, LOC101493447,
LOC101505148, LOC101498357, LOC101507936, LOC101488322, LOC101488702, LOC101495600, LOC101496892, LOC101507531, LOC101495901, LOC101488300, LOC101491642, LOC101507142, LOC101497220, LOC101512468, LOC101502292, LOC101510057, LOC101508073, LOC101504973, LOC101491434, LOC101498738, LOC101506448, LOC101514205, LOC101496982, LOC101496637, LOC101508254,
LOC101492033, LOC101511232, LOC101509020, LOC101512661, LOC101514311, LOC101499085, LOC101503414, LOC101512473, LOC101513184, LOC101510529, LOC101496648, LOC101507353, LOC101501254, LOC101508109, LOC101499672, LOC101498051, LOC101489024, LOC105851077, LOC101513549, LOC101497688, LOC101493582, LOC101499178, LOC101496912, LOC101504132, LOC101514536,
LOC101504960, LOC101503745, LOC101505321, LOC101515386, LOC101491084, LOC101510815, LOC101510551, LOC101513952, LOC101515213, LOC105852444, LOC101494922, LOC101494271, LOC101510008, LOC101491219, LOC101503437, LOC101495607, LOC101491662, LOC101513478, LOC101509108, LOC101501694, LOC101514436, LOC105851289, LOC101511093, LOC101512217, LOC101500717,
LOC101514968, LOC101499509, LOC101499589, LOC101501662, LOC101503428, LOC101509587, LOC101508197, LOC105852259, LOC101503100, LOC101497830, LOC101510118, LOC101493300, LOC101502936, LOC101513662, LOC101501522, LOC101491244, LOC101500145, LOC101496797, LOC101498856, LOC101506959, LOC101496240, LOC101501261, LOC101490200, LOC101509369, LOC101492891,
LOC101492431, LOC101511476, LOC101507093, LOC101489214, LOC101499854, LOC101509150, LOC101508246, LOC101491149, LOC101489228, LOC101508325, LOC101501939, LOC101509574, LOC101506170, LOC101502662, LOC101503337, LOC101509474, LOC101512421, LOC101508622, LOC101501056, LOC101491526, LOC101507317, LOC101515286, LOC101509764, LOC101498775, LOC101512296,
LOC101496754, LOC101491891, LOC101490458, LOC101502093, LOC101494238, LOC101493349, LOC101508813, LOC101499449, LOC101503784, LOC101492836, LOC101488645, LOC101497880, LOC101489754, LOC101503321, LOC101490933, LOC101504878, LOC101488871, LOC101495378, LOC101501950, LOC101496934, TRNAF-GAA, LOC101497743, LOC101512450, LOC101489217, LOC101513698,
LOC101503653, LOC101497036, LOC101515739, LOC101514201, LOC101510327, LOC101500297, LOC101503929, LOC101500018, LOC101499550, LOC101489799, LOC101498687, LOC101495055, LOC105851632, LOC101507158, LOC101511562, LOC101494313, LOC101491210, LOC101513262, LOC101500639, LOC101514982, LOC101494557, LOC101496153, LOC101503614, LOC101515577, LOC101490728,
LOC101511875, LOC101489367, LOC101501057, LOC105851291, LOC101495015, LOC101493906, LOC101494621, LOC101495726, LOC101492201, LOC101503796, LOC101515236, LOC101515361, LOC105852156, LOC101491712, LOC101495436, LOC101489771, LOC101513586, LOC101503823, LOC101507312, LOC101490893, LOC101514062, LOC101514418, LOC101491184, LOC101513532, LOC101491830,
LOC101495051, LOC101491101, LOC101491374, LOC101494731, LOC101502026, LOC101489040, LOC101504326, LOC105851060, LOC101497337, LOC101500213, LOC101489842, LOC101494496, LOC101493976, LOC101501301, LOC101511023, LOC101495682, LOC101514646, LOC101499709, LOC101495301, LOC101500152, LOC101508014, LOC101490681, TRNAW-CCA, LOC101494070, LOC101509346,
LOC101510991, LOC101502852, LOC101501088, LOC101508219, LOC101491361, LOC101500738, LOC101500251, LOC101501487, LOC101500383, LOC105852478, LOC101513226, LOC101502760, LOC101488953, LOC101503440, LOC101507739, LOC101504380, LOC101492057, LOC101509681, LOC101505420, LOC101492905, LOC101491301, LOC101489539, LOC101499310, LOC101509677, LOC101513225,
LOC101515172, TRNAM-CAU, LOC101513137, LOC101493767, LOC101513122, LOC101492010, LOC101502469, LOC101493579, LOC101509852, LOC101515109, LOC101492078, LOC101501954, ndhG, LOC101488916, LOC101495656, LOC101500560, LOC101490311, LOC101503890, LOC101489457, LOC101511925, LOC101515506, LOC101498268, LOC101509806, LOC101515615, LOC101504956,
LOC101490789, LOC101505290, LOC101509653, LOC101489443, LOC101510679, LOC101499214, LOC101488987, LOC101508020, LOC101512495, LOC101502636, LOC101511639, LOC101512090, LOC101514676, LOC101509502, LOC101492854, LOC101509387, LOC101513537, LOC101500930, LOC101500492, LOC101506485, LOC101505037, LOC101502059, LOC101501127, LOC101501043, LOC101488218,
LOC101492011, LOC101510287, LOC101498278, LOC101491048, LOC101509287, LOC101513750, LOC101493430, LOC101505305, LOC101493771, LOC101502133, LOC101497219, LOC101504139, LOC101505230, LOC101490409, LOC101498868, LOC101509008, LOC101496449, LOC101489788, LOC101508647, LOC101490118, LOC101512991, LOC101498648, LOC101499440, LOC101496984, LOC101490484,
LOC101512940, LOC101501463

Regulon: LOC101489497 targets
Product: AP2/EREBP transcription factor BBM-like
